# Cell wall organisation > cellulose > cellulose synthase complex (CSC) > CSC components > class-A endo-1,4-beta-glucanase (KOR)

Organism: Zea mays
Source: MapMan bin assignment (MapMan store resource 537)

Genes assigned to this bin (6):
LOC100274698, LOC100281146, LOC100285405, LOC100501706, LOC103641803, LOC103642232

Identifier: 21.1.1.1.2
Parent bin: Cell wall organisation > cellulose > cellulose synthase complex (CSC) > CSC components
